Organism: Solanum lycopersicum
Source: MapMan bin assignment (MapMan store resource 539)

Genes assigned to this bin (2):
- LOC101248841 (zinc finger CCCH domain-containing protein 44)
- Solyc02g084520

MapMan bin: Chromatin organisation > DNA methylation > RNA-directed DNA methylation (RdDM) pathway > non-canonical RdDM pathway > protein factor (NERD)
Identifier: 12.5.1.15.1
Parent bin: Chromatin organisation > DNA methylation > RNA-directed DNA methylation (RdDM) pathway > non-canonical RdDM pathway
